Organism: Allium sativum
Source: MapMan bin assignment (PLAZA 5.0)

Genes assigned to this bin (2):
- Asa2G01917
- Asa8G03755

MapMan bin: Cell wall organisation > cellulose > cellulose modification > class-C endo-1,4-beta-glucanase
Identifier: 21.1.3.2
Parent bin: Cell wall organisation > cellulose > cellulose modification
